# Amino acid metabolism > degradation > branched-chain amino acid > leucine > hydroxymethylglutaryl-CoA lyase

Organism: Calamus simplicifolius
Source: MapMan bin assignment (PLAZA 5.0)

Genes assigned to this bin (4):
CALSI_Maker00050661, CALSI_Maker00017743, CALSI_Maker00002052, CALSI_Maker00004852

Identifier: 4.2.7.5.2
Parent bin: Amino acid metabolism > degradation > branched-chain amino acid > leucine
